Pathway: Steroid degradation - Pseudomonas germanica
KEGG pathway pgf00984
Organism: Pseudomonas germanica (Prokaryotes > Bacteria > other Gammaproteobacteria > Pseudomonas)
Projected from a reference pathway through KEGG orthologs, so not all of it need apply to this organism.
Only part of this genome's gene assignments is listed here.
Class: Metabolism > Xenobiotics biodegradation and metabolism

[Reactions]
* 3-[(3aS,4S,5R,7aS)-5-Hydroxy-7a-methyl-1-oxooctahydro-1H-inden-4-yl]-3-oxopropanoyl-CoA => Acetyl-CoA + (3aS,4S,5R,7aS)-5-Hydroxy-7a-methyl-1-oxooctahydro-1H-indene-4-carboxyl-CoA. 3-[(3aS,4S,5R,7aS)-5-Hydroxy-7a-methyl-1-oxooctahydro-1H-inden-4-yl]-3-oxopropanoyl-CoA + CoA <=> (3aS,4S,5R,7aS)-5-Hydroxy-7a-methyl-1-oxooctahydro-1H-indene-4-carboxyl-CoA + Acetyl-CoA (R13479, EC 2.3.1.16). Catalysed by acetyl-CoA acyltransferase: fadA (J0G10_20850).
* 9-Carboxy-6-methyl-3,7-dioxononanoyl-CoA => Acetyl-CoA + 7-Carboxy-4-methyl-5-oxoheptanoyl-CoA. 9-Carboxy-6-methyl-3,7-dioxononanoyl-CoA + CoA <=> 7-Carboxy-4-methyl-5-oxoheptanoyl-CoA + Acetyl-CoA (R13483, EC 2.3.1.16). Catalysed by acetyl-CoA acyltransferase: fadA.
* (25R)-3-Oxocholest-4-en-26-oyl-CoA <=> (25S)-3-Oxocholest-4-en-26-oyl-CoA (R13462, EC 5.1.99.4). Catalysed by alpha-methylacyl-CoA racemase: J0G10_23355.
* 3,24-Dioxocholest-4-en-26-oyl-CoA => Propanoyl-CoA + 3-Oxochol-4-en-24-oyl-CoA. 3,24-Dioxocholest-4-en-26-oyl-CoA + CoA <=> 3-Oxochol-4-en-24-oyl-CoA + Propanoyl-CoA (R13467, EC 2.3.1.16). Catalysed by acetyl-CoA acyltransferase: fadA.
* 3,22-Dioxochol-4-en-24-oyl-CoA => Acetyl-CoA + 3-Oxopregnene-20-carboxyl-CoA. 3,22-Dioxochol-4-en-24-oyl-CoA + CoA <=> 3-Oxopregnene-20-carboxyl-CoA + Acetyl-CoA (R13471, EC 2.3.1.16). Catalysed by acetyl-CoA acyltransferase: fadA.
